Myo-inositol biosynthesis in Sciurus vulgaris

Class: Polyol metabolism. Proteins placed by automatic annotation (unreviewed entries).

Sub-pathway: myo-inositol from D-glucose 6-phosphate
Step 1 of 2: inositol-3-phosphate synthase (EC 5.5.1.4). Genes: ISYNA1 (A0A8D2E2X3)
  D-glucose 6-phosphate = 1D-myo-inositol 3-phosphate [RHEA:10716]
Step 2 of 2: inositol-phosphate phosphatase (EC 3.1.3.25). Genes: IMPA1 (A0A8D2AS41), IMPA2 (A0A8D2CZU0)
  a myo-inositol phosphate + H2O = myo-inositol + phosphate [RHEA:24056]
Step 2 of 2: inositol-phosphate phosphatase (EC 3.1.3.25); D-galactose 1-phosphate phosphatase (EC 3.1.3.94). Genes: IMPA1 (A0A8D2CLA5)
  a myo-inositol phosphate + H2O = myo-inositol + phosphate [RHEA:24056]
  alpha-D-galactose 1-phosphate + H2O = D-galactose + phosphate [RHEA:29315]
  1D-myo-inositol 5-phosphate + H2O = myo-inositol + phosphate [RHEA:44156]
  1D-myo-inositol 2-phosphate + H2O = myo-inositol + phosphate [RHEA:44152]
  adenosine 2'-phosphate + H2O = adenosine + phosphate [RHEA:37343]
  1D-myo-inositol 1-phosphate + H2O = myo-inositol + phosphate [RHEA:27670]
  1D-myo-inositol 3-phosphate + H2O = myo-inositol + phosphate [RHEA:30739]
  1D-myo-inositol 6-phosphate + H2O = myo-inositol + phosphate [RHEA:44160]
  alpha-D-glucose 1-phosphate + H2O = D-glucose + phosphate [RHEA:19933]
  1D-myo-inositol 4-phosphate + H2O = myo-inositol + phosphate [RHEA:30735]
  glycerol 2-phosphate + H2O = glycerol + phosphate [RHEA:13105]
  D-glucose 6-phosphate + H2O = D-glucose + phosphate [RHEA:16689]
  scyllo-inositol 1-phosphate + H2O = scyllo-inositol + phosphate [RHEA:82131]
  beta-D-fructose 1-phosphate + H2O = D-fructose + phosphate [RHEA:35603]
